A KEGG organism pathway
Organism: Tetrapisispora phaffii (Eukaryotes > Fungi > Ascomycetes > Saccharomycetes)
Projected from a reference pathway through KEGG orthologs, so not all of it need apply to this organism.

Genes:
  TPHA0C00280 (TPHA_0C00280): hypothetical protein [K03115]
  TPHA0K01630 (TPHA_0K01630): hypothetical protein [K03115]
  TPHA0B02780 (TPHA_0B02780): hypothetical protein [K03097; EC 2.7.11.1]
  TPHA0H01300 (TPHA_0H01300): hypothetical protein [K03097; EC 2.7.11.1]
  TPHA0J01190 (TPHA_0J01190): hypothetical protein [K14544]
  TPHA0E03710 (TPHA_0E03710): hypothetical protein [K14545]
  TPHA0J02880 (TPHA_0J02880): hypothetical protein [K14546]
  TPHA0D04230 (TPHA_0D04230): hypothetical protein [K14547]
  TPHA0D02150 (TPHA_0D02150): hypothetical protein [K14548]
  TPHA0G03100 (TPHA_0G03100): hypothetical protein [K14549]
  TPHA0I00810 (TPHA_0I00810): hypothetical protein [K14550]
  TPHA0L00250 (TPHA_0L00250): hypothetical protein [K14551]
  TPHA0G01890 (TPHA_0G01890): hypothetical protein [K14552]
  TPHA0I02730 (TPHA_0I02730): hypothetical protein [K14553]
  TPHA0B02080 (TPHA_0B02080): hypothetical protein [K14554]
  TPHA0L01080 (TPHA_0L01080): hypothetical protein [K14555]
  TPHA0C00810 (TPHA_0C00810): hypothetical protein [K14556]
  TPHA0K00380 (TPHA_0K00380): hypothetical protein [K14557]
  TPHA0D03830 (TPHA_0D03830): hypothetical protein [K14558]
  TPHA0N00780 (TPHA_0N00780): hypothetical protein [K14559]
  TPHA0A05000 (TPHA_0A05000): hypothetical protein [K14560]
  TPHA0F01440 (TPHA_0F01440): hypothetical protein [K14561]
  TPHA0A04350 (TPHA_0A04350): rRNA methyltransferase NOP1 [K14563; EC 2.1.1.-]
  TPHA0F03010 (TPHA_0F03010): hypothetical protein [K14564]
  TPHA0G01160 (TPHA_0G01160): hypothetical protein [K14565]
  TPHA0I00650 (TPHA_0I00650): hypothetical protein [K14565]
  TPHA0B04030 (TPHA_0B04030): small nucleolar ribonucleoprotein SNU13 [K12845]
  TPHA0B03820 (TPHA_0B03820): hypothetical protein [K11131; EC 5.4.99.-]
  TPHA0C01890 (TPHA_0C01890): hypothetical protein [K11129]
  TPHA0D02280 (TPHA_0D02280): hypothetical protein [K11128]
  TPHA0D02080 (TPHA_0D02080): hypothetical protein [K11130]
  TPHA0D02310 (TPHA_0D02310): hypothetical protein [K14566]
  TPHA0I00130 (TPHA_0I00130): hypothetical protein [K14567]
  TPHA0C04990 (TPHA_0C04990): hypothetical protein [K03685; EC 3.1.26.3]
  TPHA0I00710 (TPHA_0I00710): hypothetical protein [K03685; EC 3.1.26.3]
  TPHA0B04640 (TPHA_0B04640): hypothetical protein [K14568; EC 2.1.1.260]
  TPHA0J02500 (TPHA_0J02500): hypothetical protein [K14569]
  TPHA0I01380 (TPHA_0I01380): hypothetical protein [K14521; EC 2.3.1.-]
  TPHA0J00480 (TPHA_0J00480): hypothetical protein [K11108]
  TPHA0O01880 (TPHA_0O01880): hypothetical protein [K01164; EC 3.1.26.5]
  TPHA0P01130 (TPHA_0P01130): hypothetical protein [K14522; EC 3.1.26.5]
  TPHA0O01330 (TPHA_0O01330): hypothetical protein [K03538; EC 3.1.26.5]
  TPHA0N00460 (TPHA_0N00460): hypothetical protein [K03537; EC 3.1.26.5]
  TPHA0K01280 (TPHA_0K01280): hypothetical protein [K14524; EC 3.1.26.5]
  TPHA0A01180 (TPHA_0A01180): hypothetical protein [K14526; EC 3.1.26.5]
  TPHA0H00220 (TPHA_0H00220): hypothetical protein [K14528; EC 3.1.26.5]
  TPHA0E01210 (TPHA_0E01210): hypothetical protein [K03539; EC 3.1.26.5]
  TPHA0C00490 (TPHA_0C00490): hypothetical protein [K14531]
  TPHA0A01430 (TPHA_0A01430): hypothetical protein [K14532]
  TPHA0C00990 (TPHA_0C00990): hypothetical protein [K14570; EC 3.1.-.-]
  TPHA0L02250 (TPHA_0L02250): hypothetical protein [K14570; EC 3.1.-.-]
  TPHA0D00370 (TPHA_0D00370): hypothetical protein [K13288; EC 3.1.-.-]
  TPHA0H00510 (TPHA_0H00510): hypothetical protein [K12618; EC 3.1.13.-]
  TPHA0J01240 (TPHA_0J01240): hypothetical protein [K12619; EC 3.1.13.-]
  TPHA0A01310 (TPHA_0A01310): hypothetical protein [K06943]
  TPHA0C00110 (TPHA_0C00110): hypothetical protein [K14537]
  TPHA0I02250 (TPHA_0I02250): hypothetical protein [K14538]
  TPHA0L00780 (TPHA_0L00780): hypothetical protein [K14538]
  TPHA0K02220 (TPHA_0K02220): hypothetical protein [K14571]
  TPHA0C01000 (TPHA_0C01000): hypothetical protein [K14572]
  TPHA0C01740 (TPHA_0C01740): hypothetical protein [K14573]
  TPHA0J01320 (TPHA_0J01320): hypothetical protein [K11883]
  TPHA0E02830 (TPHA_0E02830): hypothetical protein [K14758; EC 2.7.11.1]
  TPHA0J02370 (TPHA_0J02370): hypothetical protein [K14758; EC 2.7.11.1]
  TPHA0K01060 (TPHA_0K01060): hypothetical protein [K07936]
  TPHA0A04970 (TPHA_0A04970): hypothetical protein [K14290]
  TPHA0H01010 (TPHA_0H01010): hypothetical protein [K14290]
  TPHA0H01170 (TPHA_0H01170): 60S ribosomal export protein NMD3 [K07562]
  TPHA0D01390 (TPHA_0D01390): hypothetical protein [K14284]
  TPHA0B00650 (TPHA_0B00650): hypothetical protein [K14543]
  TPHA0D00860 (TPHA_0D00860): hypothetical protein [K03264]
  TPHA0E03110 (TPHA_0E03110): hypothetical protein [K14574]
  TPHA0F02190 (TPHA_0F02190): hypothetical protein [K14536; EC 3.6.5.-]
  TPHA0J02080 (TPHA_0J02080): hypothetical protein [K14539; EC 3.6.1.-]
  TPHA0B00730 (TPHA_0B00730): hypothetical protein [K14575]
  TPHA0F02950 (TPHA_0F02950): hypothetical protein [K18532; EC 2.7.4.3]
  TPHA0E01780 (TPHA_0E01780): hypothetical protein [K07178; EC 2.7.11.1]
  TPHA0H00920 (TPHA_0H00920): hypothetical protein [K07179; EC 2.7.11.1]
  TPHA_RDN18-1: 18S ribosomal RNA [K01979]
  TPHA_RDN58-1: 5.8S ribosomal RNA [K01986]
  TPHA_RDN25-1: 25S ribosomal RNA [K01982]
  TPHA_RDN5-1: 5S ribosomal RNA [K01981]
  TPHA_RDN5-2: 5S ribosomal RNA [K01981]

Name of this pathway: Ribosome biogenesis in eukaryotes - Tetrapisispora phaffii
KEGG pathway tpf03008
Class: Genetic Information Processing > Translation
